Thiamine biosynthesis in Cronobacter sakazakii ATCC 29544

Genome GCF_000982825.1 (Gammaproteobacteria); 9 of 11 orthologous groups present.

- ThiC, 4-amino-2-methyl-5-hydroxymethylpyrimidine (HMP) synthase ThiC (COG0422; EC 4.1.99.17): CSK29544_RS03155 (WP_007896373.1, 633 aa)
- ThiD, Hydroxymethylpyrimidine/phosphomethylpyrimidine kinase (COG0351; EC 2.7.1.49;EC 2.7.4.7): CSK29544_RS12120 (WP_007903000.1, 266 aa)
- ThiS, Sulfur carrier protein ThiS (COG2104): CSK29544_RS03170 (WP_004388106.1, 66 aa)
- ThiE, Thiamine monophosphate synthase (COG0352; EC 2.5.1.3): CSK29544_RS03160 (WP_097573881.1, 211 aa)
- ThiI, Adenylyl- and sulfurtransferase ThiI (COG0301; EC 2.8.1.4): CSK29544_RS20415 (WP_007902192.1, 482 aa)
- ThiG, Thiazole synthase ThiGH, ThiG subunit (COG2022; EC 2.8.1.10): CSK29544_RS03175 (WP_029039597.1, 256 aa)
- ThiH, 2-iminoacetate synthase ThiH (COG1060; EC 4.1.99.19): CSK29544_RS03180 (WP_007896369.1, 377 aa)
- ThiL, Thiamine monophosphate kinase (COG0611; EC 2.7.4.16): CSK29544_RS20445 (WP_029039072.1, 326 aa)
- ThiM, Hydroxyethylthiazole kinase (COG2145; EC 2.7.1.50): CSK29544_RS12115 (WP_029039288.1, 265 aa)
Not found in this genome: ThiN (COG1564), ThiR (COG1992)
